# Protein homeostasis > ubiquitin-proteasome system > N-degron pathways > Arg/N-degron pathway > Arg/N-recognin activities > type-I-residues E3 ubiquitin ligase (PRT6)

Organism: Zea mays
Source: MapMan bin assignment (PLAZA 5.0)

Genes assigned to this bin (1):
- LOC100192707 (uncharacterized LOC100192707)

Identifier: 19.2.1.2.2.1
Parent bin: Protein homeostasis > ubiquitin-proteasome system > N-degron pathways > Arg/N-degron pathway > Arg/N-recognin activities
